L-valine biosynthesis in Lachancea quebecensis

Class: Amino-acid biosynthesis. Proteins placed by automatic annotation (unreviewed entries).

Sub-pathway: L-valine from pyruvate
Step 1 of 4: acetolactate synthase (EC 2.2.1.6). Genes: LAQU0_S01e12222g (A0A0P1KMP8)
  2 pyruvate + H(+) = (2S)-2-acetolactate + CO2 [RHEA:25249]
Step 2 of 4: ketol-acid reductoisomerase (NADP(+)) (EC 1.1.1.86); ketol-acid reductoisomerase [NAD(P)(+)] (EC 1.1.1.383). Genes: LAQU0_S06e03752g (A0A0N7MLM3)
  (2R)-2,3-dihydroxy-3-methylbutanoate + NADP(+) = (2S)-2-acetolactate + NADPH + H(+) [RHEA:22068]
  (2R,3R)-2,3-dihydroxy-3-methylpentanoate + NADP(+) = (S)-2-ethyl-2-hydroxy-3-oxobutanoate + NADPH + H(+) [RHEA:13493]
Step 3 of 4: dihydroxy-acid dehydratase (EC 4.2.1.9). Genes: LAQU0_S17e01376g (A0A0P1KXD5)
  (2R)-2,3-dihydroxy-3-methylbutanoate = 3-methyl-2-oxobutanoate + H2O [RHEA:24809]
  (2R,3R)-2,3-dihydroxy-3-methylpentanoate = (S)-3-methyl-2-oxopentanoate + H2O [RHEA:27694]

Not placed at a step:
Other members. Genes: LAQU0_S02e04148g (A0A0P1KMN0)
